Organism: Deinobacterium chartae. Proteins placed by automatic annotation (unreviewed entries).

Sub-pathway: D-glycero-alpha-D-manno-heptose 7-phosphate and D-glycero-beta-D-manno-heptose 7-phosphate from sedoheptulose 7-phosphate
Step 1 of 1: D-sedoheptulose-7-phosphate isomerase (EC 5.3.1.28). Genes: gmhA (HNR42_000811, A0A841HVI6)
  2 D-sedoheptulose 7-phosphate = D-glycero-alpha-D-manno-heptose 7-phosphate + D-glycero-beta-D-manno-heptose 7-phosphate [RHEA:27489]

Pathway: D-glycero-D-manno-heptose 7-phosphate biosynthesis (carbohydrate biosynthesis) in Deinobacterium chartae.
